Receptor: LINGO1
Organism: Bos taurus

Ligands in cell-cell communication lists:
- LINGO1: listed by ConnectomeDB2025; inferred from the human pair; PMID 22514275
- OMG: listed by ConnectomeDB2025; inferred from the human pair; PMID 14966521
- RTN4: listed by ConnectomeDB2025; inferred from the human pair; PMID 15694322